Trehalose biosynthesis in Flammeovirga pacifica

Class: Glycan biosynthesis. Proteins placed by automatic annotation (unreviewed entries).

Member: alpha,alpha-trehalose-phosphate synthase (UDP-forming) (EC 2.4.1.15). Genes: NH26_12405 (A0A1S1Z1E1)
  D-glucose 6-phosphate + UDP-alpha-D-glucose = alpha,alpha-trehalose 6-phosphate + UDP + H(+) [RHEA:18889]
